Transport in Nocardia blacklockiae
Subsystem of 480036.3 (emmamglass/ProbioticsAndWomensHealth), a genome-scale metabolic model of Nocardia blacklockiae. It holds 37 reactions.
The model file names no subsystems; reactions are grouped by the subsystem or pathway that their identifiers have in BiGG, VMH, KEGG or MetaCyc, so a group may be only a fragment of its pathway.

- BIOT [extracellular] + H2O [extracellular] + ATP [cytosol] => ADP [cytosol] + Phosphate [cytosol] + H+ [cytosol] + BIOT [cytosol]. Biotin ABC transporter, no gene assigned.
- L-Tryptophan [extracellular] + H2O [extracellular] + ATP [cytosol] => ADP [cytosol] + Phosphate [cytosol] + L-Tryptophan [cytosol] + H+ [cytosol]. Nonpolar-Amino-Acid-Transporting Atpase (EC 3.6.3.22), no gene assigned.
- Adenosine [extracellular] <=> Adenosine [cytosol]. adenosine transport via diffusion (extracellular to periplasm), no gene assigned.
- H2O [extracellular] + ATP [cytosol] + L-Tyrosine [extracellular] => ADP [cytosol] + Phosphate [cytosol] + H+ [cytosol] + L-Tyrosine [cytosol]. ATP phosphohydrolase (polar-amino-acid-importing) (EC 3.6.3.21), no gene assigned.
- 2 H+ [extracellular] + 2 L-Methionine [extracellular] <=> 2 L-Methionine [cytosol] + 2 H+ [cytosol]. Cotransport of L-methionine and H+, no gene assigned.
- Oxaloacetate [extracellular] + Citrate [extracellular] + H+ [extracellular] <=> Oxaloacetate [cytosol] + H+ [cytosol] + Citrate [cytosol]. JM_Cre_733, no gene assigned.
- Oxaloacetate [extracellular] + H+ [extracellular] + 2 Na+ [extracellular] <=> CO2 [cytosol] + Pyruvate [cytosol] + 2 Na+ [cytosol]. Oxaloacetate Decarboxylase (na pump), no gene assigned.
- L-Valine [extracellular] + H2O [extracellular] + ATP [cytosol] => ADP [cytosol] + Phosphate [cytosol] + H+ [cytosol] + L-Valine [cytosol]. Nonpolar-Amino-Acid-Transporting Atpase (EC 3.6.3.22), no gene assigned.
- Thiamin [extracellular] + H2O [extracellular] + ATP [cytosol] => ADP [cytosol] + Phosphate [cytosol] + H+ [cytosol] + Thiamin [cytosol]. Thiamine Transport Via Abc System (EC 7.6.2.p), no gene assigned.
- Co2+ [extracellular] + H2O [extracellular] + ATP [cytosol] <=> ADP [cytosol] + Phosphate [cytosol] + H+ [cytosol] + Co2+ [cytosol]. Rxnbwi-115367.Ce, no gene assigned.
- Citrulline [extracellular] <=> Citrulline [cytosol]. TRANS-RXN-227.cm, no gene assigned.
- 3 ADP [cytosol] + 3 Phosphate [extracellular] + 14 H+ [extracellular] <=> 3 H2O [cytosol] + 3 ATP [cytosol] + 11 H+ [cytosol]. Light_rxn_2, no gene assigned.
- Nicotinamide [extracellular] <=> Nicotinamide [cytosol]. Nicotinamide Transport, no gene assigned.
- Mn2+ [extracellular] + H2O [extracellular] + ATP [cytosol] <=> Mn2+ [cytosol] + ADP [cytosol] + Phosphate [cytosol] + H+ [cytosol]. Abc-Type Manganese Permease Complex (EC 3.6.3.35, 3.A.1.15.-, 7.2.2.c), no gene assigned.
- H2O [extracellular] + ATP [cytosol] + Phosphate [extracellular] => ADP [cytosol] + 2 Phosphate [cytosol] + H+ [cytosol]. phosphate transport via ABC system (uptake, periplasm) (EC 3.6.3.27, 3.A.1.7.-, 7.3.2.1), no gene assigned.
- 2 H+ [extracellular] + 2 L-Leucine [extracellular] <=> 2 H+ [cytosol] + 2 L-Leucine [cytosol]. Cotransport of L-leucine and H+, no gene assigned.
- 2 NADPH [cytosol] + O2 [cytosol] + 14 H+ [cytosol] => 2 H2O [extracellular] + 2 NADP [cytosol] + 12 H+ [extracellular]. Light_rxn_1, no gene assigned.
- H2O [extracellular] + ATP [cytosol] + Ca2+ [extracellular] <=> ADP [cytosol] + Phosphate [cytosol] + Ca2+ [cytosol] + H+ [cytosol]. calcium efflux  via ABC system (EC 3.6.3.-, 3.6.3.8, 7.2.2.h), no gene assigned.
- Mg [extracellular] + H2O [extracellular] + ATP [cytosol] => ADP [cytosol] + Phosphate [cytosol] + H+ [cytosol] + Mg [cytosol]. Mg2+-Importing Atpase (EC 3.6.3.2, 7.2.2.m), no gene assigned.
- 2 Cl- [extracellular] + H+ [extracellular] <=> H+ [cytosol] + 2 Cl- [cytosol]. Chloride/Proton Antiport, no gene assigned.
- 2 L-Phenylalanine [extracellular] + 2 H+ [extracellular] <=> 2 L-Phenylalanine [cytosol] + 2 H+ [cytosol]. Cotransport of L-phenylalanine and H+, no gene assigned.
- Riboflavin [extracellular] <=> Riboflavin [cytosol]. Riboflavin permease, no gene assigned.
- Folate [extracellular] <=> Folate [cytosol]. Folate Transport (Plasma Membrane), no gene assigned.
- Pyridoxol [extracellular] <=> Pyridoxol [cytosol]. Vitamin B6 Transport (Plasma Membrane), no gene assigned.
- L-Asparagine [extracellular] <=> L-Asparagine [cytosol]. Trans-Rxnbwi-115362.Ce.Maizeexp.Asn_Asn, no gene assigned.
- L-Lysine [extracellular] + H+ [extracellular] <=> L-Lysine [cytosol] + H+ [cytosol]. L-Lysine Transport Out Via Proton Antiport Reversible, no gene assigned.
- L-Arginine [extracellular] + L-Glutamine [extracellular] <=> L-Arginine [cytosol] + L-Glutamine [cytosol]. sodium independent glutamine/arginine exchange, no gene assigned.
- 2 H+ [extracellular] + 2 L-Histidine [extracellular] <=> 2 H+ [cytosol] + 2 L-Histidine [cytosol]. Cotransport of L-histidine and H+, no gene assigned.
- 2 L-Serine [extracellular] + 2 H+ [extracellular] <=> 2 L-Serine [cytosol] + 2 H+ [cytosol]. Cotransport of L-serine and H+, no gene assigned.
- 2 L-Alanine [extracellular] + 2 H+ [extracellular] <=> 2 L-Alanine [cytosol] + 2 H+ [cytosol]. Cotransport of L-alanine and H+, no gene assigned.
- 2 H+ [extracellular] + 2 L-Cysteine [extracellular] <=> 2 H+ [cytosol] + 2 L-Cysteine [cytosol]. Cotransport of L-cysteine and H+, no gene assigned.
- L-Glutamate [extracellular] + L-Proline [extracellular] <=> L-Glutamate [cytosol] + L-Proline [cytosol]. -, no gene assigned.
- L-Isoleucine [extracellular] + Na+ [extracellular] <=> L-Isoleucine [cytosol] + Na+ [cytosol]. L-Isoleucine Transport In Via Sodium Symport, no gene assigned.
- 2 Glycine [extracellular] + 2 H+ [extracellular] <=> 2 Glycine [cytosol] + 2 H+ [cytosol]. Cotransport of L-glycine and H+, no gene assigned.
- L-Aspartate [extracellular] + H+ [extracellular] <=> L-Aspartate [cytosol] + H+ [cytosol]. Trans-Rxnbwi-115637.Ce.Maizeexp.L-Aspartate_L-Aspartate, no gene assigned.
- L-Threonine [extracellular] + Na+ [extracellular] <=> L-Threonine [cytosol] + Na+ [cytosol]. L-threonine  via sodium symport (periplasm), no gene assigned.
- D-Glucose [extracellular] + Phosphoenolpyruvate [cytosol] => Pyruvate [cytosol] + D-glucose-6-phosphate [cytosol]. D-Glucose Transport Via Pep:Pyr Pts, no gene assigned.